# Aminoacyl-tRNA biosynthesis - Algoriphagus halophilus
KEGG pathway ahap00970
Organism: Algoriphagus halophilus (Prokaryotes > Bacteria > Bacteroidota > Algoriphagus)
The steps and any description are KEGG's general ones. This genome's genes are matched to them by orthology.
Only part of this genome's gene assignments is listed here.
Class: Genetic Information Processing > Translation

[Reactions]
- L-Asparagine => L-Asparaginyl-tRNA(Asn). ATP + L-Asparagine + tRNA(Asn) <=> AMP + Diphosphate + L-Asparaginyl-tRNA(Asn) (R03648, EC 6.1.1.22). Catalysed by asparaginyl-tRNA synthetase: asnS (V8V91_10250).
- L-Asparaginyl-tRNA(Asn) => L-Aspartyl-tRNA(Asn). L-Asparaginyl-tRNA(Asn) + L-Glutamate + Orthophosphate + ADP <=> L-Aspartyl-tRNA(Asn) + L-Glutamine + ATP + H2O (R04212, EC 6.3.5.6). Catalysed by aspartyl-tRNA(Asn)/glutamyl-tRNA(Gln) amidotransferase subunit B: gatB (V8V91_27785); aspartyl-tRNA(Asn)/glutamyl-tRNA(Gln) amidotransferase subunit C: gatC (V8V91_26655).
- Glutaminyl-tRNA => L-Glutamyl-tRNA(Gln). Glutaminyl-tRNA + L-Glutamate + Orthophosphate + ADP <=> L-Glutamyl-tRNA(Gln) + L-Glutamine + ATP + H2O (R03905, EC 6.3.5.7). Catalysed by aspartyl-tRNA(Asn)/glutamyl-tRNA(Gln) amidotransferase subunit B: gatB; aspartyl-tRNA(Asn)/glutamyl-tRNA(Gln) amidotransferase subunit C: gatC.
- Glycine => Glycyl-tRNA(Gly). ATP + Glycine + tRNA(Gly) <=> AMP + Diphosphate + Glycyl-tRNA(Gly) (R03654, EC 6.1.1.14). Catalysed by glycyl-tRNA synthetase: V8V91_13420.
- L-Histidine => L-Histidyl-tRNA(His). ATP + L-Histidine + tRNA(His) <=> AMP + Diphosphate + L-Histidyl-tRNA(His) (R03655, EC 6.1.1.21). Catalysed by histidyl-tRNA synthetase: hisS (V8V91_08825).
- L-Phenylalanine => L-Phenylalanyl-tRNA(Phe). ATP + L-Phenylalanine + tRNA(Phe) <=> AMP + Diphosphate + L-Phenylalanyl-tRNA(Phe) (R03660, EC 6.1.1.20). Catalysed by phenylalanyl-tRNA synthetase beta chain: pheT (V8V91_21100).
- L-Serine => L-Seryl-tRNA(Ser). ATP + L-Serine + tRNA(Ser) <=> AMP + Diphosphate + L-Seryl-tRNA(Ser) (R03662, EC 6.1.1.11). Catalysed by seryl-tRNA synthetase: serS (V8V91_18345).
- L-Threonine => L-Threonyl-tRNA(Thr). ATP + L-Threonine + tRNA(Thr) <=> AMP + Diphosphate + L-Threonyl-tRNA(Thr) (R03663, EC 6.1.1.3). Catalysed by threonyl-tRNA synthetase: thrS (V8V91_01215).
- L-Tryptophan => L-Tryptophanyl-tRNA(Trp). ATP + L-Tryptophan + tRNA(Trp) <=> AMP + Diphosphate + L-Tryptophanyl-tRNA(Trp) (R03664, EC 6.1.1.2). Catalysed by tryptophanyl-tRNA synthetase: trpS (V8V91_00490).
- L-Glutamate => L-Glutamyl-tRNA(Glu). tRNA(Glu) + L-Glutamate + ATP <=> L-Glutamyl-tRNA(Glu) + Diphosphate + AMP (R05578, EC 6.1.1.17). Catalysed by glutamyl-tRNA synthetase: gltX (V8V91_12650).
- L-Serine => L-Seryl-tRNA(Sec). ATP + L-Serine + tRNA(Sec) <=> AMP + Diphosphate + L-Seryl-tRNA(Sec) (R08218, EC 6.1.1.11). Catalysed by seryl-tRNA synthetase: serS.

[Other genes on the map]
- V8V91_02085: tRNA-Glu [K14224]
- V8V91_19680: tRNA-Trp [K14235]
